Organism: Muricoccus nepalensis. Proteins placed by automatic annotation (unreviewed entries).

Sub-pathway: xanthine from guanine
Step 1 of 1: guanine deaminase (EC 3.5.4.3). Genes: guaD (EAH89_16215, A0A502FWS1)
  guanine + H2O + H(+) = xanthine + NH4(+) [RHEA:14665]

Pathway: guanine degradation (purine metabolism) in Muricoccus nepalensis.
